# Phosphotransferase system (PTS) - Ferriphaselus amnicola
KEGG pathway fam02060
Organism: Ferriphaselus amnicola (Prokaryotes > Bacteria > Betaproteobacteria > Ferriphaselus)
Derived from the reference map by orthology, which does not show that the pathway is active here.
Class: Environmental Information Processing > Membrane transport

The phosphoenolpyruvate (PEP)-dependent phosphotransferase system (PTS) is a major mechanism used by bacteria for uptake of carbohydrates, particularly hexoses, hexitols, and disaccharides, where the source of energy is from PEP. The PTS consists of two general components, enzyme I (EI) and histidine phosphocarrier protein (HPr), and of membrane-bound sugar specific permeases (enzymes II). Each enzyme II (EII) complex consists of one or two hydrophobic integral membrane domains (domains C and D) and two hydrophilic domains (domains A and B). EII complexes may exist as distinct proteins or as a single multidomain protein. The PTS catalyzes the uptake of carbohydrates and their conversion into their respective phosphoesters during transport. There are four successive phosphoryl transfers in the PTS. Initial autophosphorylation of EI, using PEP as a substrate, is followed by transfer of the phosphoryl group from EI to HPr. EIIA catalyzes the self-phosphoryl transfer from HPr after which the phosphoryl group is transferred to histidine or cysteine residues of EIIB. The sugar is transported through the membrane-bound EIIC and is phosphorylated by the appropriate sugar-specific EIIB.

## Interactions and regulation (reference wiring, genes placed by orthology)
  OYT1_ch0029 [ptsI] activates OYT1_ch0028 [ptsH] by phosphorylation.
  OYT1_ch0028 [ptsH] activates OYT1_ch0027 [manXa] by phosphorylation.
  OYT1_ch0027 [manXa] is linked to D-Mannose 6-phosphate (relation type not given).
  D-Mannose is linked to OYT1_ch0027 [manXa] (relation type not given).
  Nitrogen is linked to OYT1_ch0574 [ptsN] (relation type not given).

## Genes
  OYT1_ch0027: mannose PTS system EIIA component [K02793; EC 2.7.1.191]
  OYT1_ch0028: phosphocarrier protein HPr [K02784]
  OYT1_ch0029: phosphoenolpyruvate-protein phosphotransferase (PTS system enzyme I) [K08483; EC 2.7.3.9]
  OYT1_ch0574: nitrogen PTS system EIIA component [K02806; EC 2.7.1.-]

## Compounds on the reference map, across all species
Pyruvate; D-Glucose; Ascorbate; Phosphoenolpyruvate; Sucrose; D-Glucose 6-phosphate; D-Fructose; D-Galactose; N-Acetyl-D-glucosamine; D-Mannose; Cellobiose; Maltose; Lactose; D-Mannose 6-phosphate; D-Glucosamine; D-Glucosamine 6-phosphate; D-Fructose 1,6-bisphosphate; N-Acetyl-D-glucosamine 6-phosphate; Mannitol; D-Mannitol 1-phosphate; alpha,alpha'-Trehalose 6-phosphate; Nitrogen; D-Sorbitol; alpha,alpha-Trehalose; D-Fructose 1-phosphate; Sorbitol 6-phosphate; D-Galactose 6-phosphate; N-Acetyl-D-galactosamine; Salicin; Sorbose; Chitobiose; Galactitol; D-Glucoside; D-Galactosamine; N-Acetylmuramate; Sorbose 1-phosphate; Maltose 6'-phosphate; 2-Amino-2-deoxy-D-gluconate; 6-Phospho-beta-D-glucosyl-(1,4)-D-glucose; Lactose 6'-phosphate; Arbutin; Arbutin 6-phosphate; Salicin 6-phosphate; Galactitol 1-phosphate; N-Acetyl-D-galactosamine 6-phosphate; D-Galactosamine 6-phosphate; 2-O-(alpha-D-Mannosyl)-D-glycerate; L-Ascorbate 6-phosphate; Fructoselysine; Fructoselysine 6-phosphate; Sucrose 6-phosphate; N-Acetylmuramic acid 6-phosphate; 2-O-(6-Phospho-alpha-mannosyl)-D-glycerate; D-Glucosaminate-6-phosphate; Glucoselysine; Glucoselysine-6-phosphate; N,N'-Diacetylchitobiose 6'-phosphate

## Related pathways
  Fructose and mannose metabolism
